NADH dehydrogenase in Orientia tsutsugamushi Ikeda

Genome GCF_000010205.1 (Alphaproteobacteria); 15 of 15 orthologous groups present.

- NuoB, NADH:ubiquinone oxidoreductase 20 kD subunit (chain B) or related Fe-S oxidoreductase (COG0377; EC 7.1.1.2): OTT_RS04415 (WP_011944977.1, 171 aa)
- NuoD, NADH:ubiquinone oxidoreductase 49 kD subunit (chain D) (COG0649; EC 7.1.1.2): OTT_RS04425 (WP_012461499.1, 396 aa)
- NuoK, NADH:ubiquinone oxidoreductase subunit 11 or 4L (chain K) (COG0713; EC 7.1.1.2): OTT_RS07670 (WP_011945179.1, 107 aa)
- NuoA, NADH:ubiquinone oxidoreductase subunit 3 (chain A) (COG0838; EC 7.1.1.2): OTT_RS04410 (WP_011944976.1, 123 aa)
- NuoJ, NADH:ubiquinone oxidoreductase subunit 6 (chain J) (COG0839; EC 7.1.1.2): OTT_RS07675 (WP_012462048.1, 202 aa)
- NuoC, NADH:ubiquinone oxidoreductase 27 kD subunit (chain C) (COG0852; EC 7.1.1.2): OTT_RS04420 (WP_012461498.1, 196 aa)
- NuoH, NADH:ubiquinone oxidoreductase subunit 1 (chain H) (COG1005; EC 7.1.1.2): OTT_RS07685 (WP_012462049.1, 347 aa)
- NuoN, NADH:ubiquinone oxidoreductase subunit 2 (chain N) (COG1007; EC 7.1.1.2): OTT_RS07655 (WP_012462045.1, 479 aa)
- NuoM, NADH:ubiquinone oxidoreductase subunit 4 (chain M) (COG1008; EC 7.1.1.2): OTT_RS07660 (WP_012462046.1, 499 aa)
- NuoL, Membrane H+-translocase/NADH:ubiquinone oxidoreductase subunit 5 (chain L)/Multisubunit Na+/H+ antiporter, MnhA subunit (COG1009; EC 7.1.1.2): OTT_RS03945 (WP_012461425.1, 490 aa), OTT_RS07665 (WP_012462047.1, 635 aa)
- NuoG, NADH dehydrogenase/NADH:ubiquinone oxidoreductase 75 kD subunit (chain G) (COG1034; EC 7.1.1.2): OTT_RS07690 (WP_012462050.1, 679 aa)
- NuoI, Formate hydrogenlyase subunit 6/NADH:ubiquinone oxidoreductase 23 kD subunit (chain I) (COG1143; EC 7.1.1.2): OTT_RS07680 (WP_041621568.1, 159 aa)
- NuoF, NADH:ubiquinone oxidoreductase, NADH-binding 51 kD subunit (chain F) (COG1894; EC 7.1.1.2): OTT_RS04435 (WP_012461501.1, 422 aa)
- NuoE, NADH:ubiquinone oxidoreductase 24 kD subunit (chain E) (COG1905; EC 7.1.1.2): OTT_RS04430 (WP_012461500.1, 184 aa)
- NDUFA12, NADH:ubiquinone oxidoreductase NDUFA12 subunit (Leigh syndrome) (COG3761): OTT_RS06050 (WP_012461768.1, 120 aa)
